A KEGG organism pathway
Organism: Anaerococcus vaginalis (Prokaryotes > Bacteria > other Bacillota > Anaerococcus)
The steps and any description are KEGG's general ones. This genome's genes are matched to them by orthology.

Reaction sequence 1 (genes listed for only part of it)
(1) D-Glucose 1-phosphate => UDP-glucose. Reaction R00289. No gene is listed for this step.
(2) UDP-glucose => Amylose. Reaction R00292. No gene is listed for this step.
(3) From the substrate of step 1: D-Glucose 1-phosphate => ADP-glucose. ATP + D-Glucose 1-phosphate <=> Diphosphate + ADP-glucose (R00948, EC 2.7.7.27). Catalysed by glucose-1-phosphate adenylyltransferase: I6H45_04435, glgD (I6H45_04440).
(4) ADP-glucose => Amylose. ADP-glucose + Amylose <=> ADP + Amylose (R02421, EC 2.4.1.21). Catalysed by starch synthase: glgA (I6H45_04445).
(5) Amylose <=> Starch (R02110, EC 2.4.1.18). Catalysed by 1,4-alpha-glucan branching enzyme: I6H45_05480, glgB (I6H45_06455), I6H45_00830.

Reaction sequence 2
(1) Starch => D-Glucose 1-phosphate. Starch + Orthophosphate <=> Amylose + D-Glucose 1-phosphate (R02111, EC 2.4.1.1). Catalysed by glycogen phosphorylase: I6H45_04450, I6H45_01455; 4-alpha-glucanotransferase: malQ (I6H45_00120); pullulanase: pulA (I6H45_04455).
(2) D-Glucose 1-phosphate <=> D-Glucose 6-phosphate (R08639, EC 5.4.2.2). Catalysed by phosphoglucomutase: I6H45_04460.

Further reactions
D-Glucose => D-Glucose 6-phosphate. ATP + D-Glucose <=> ADP + D-Glucose 6-phosphate (R00299, EC 2.7.1.2). Catalysed by glucokinase: I6H45_04580.
D-Glucose 6-phosphate <=> D-Fructose 6-phosphate (R00771, EC 5.3.1.9). Catalysed by glucose-6-phosphate isomerase: I6H45_08380.
alpha,alpha-Trehalose => alpha,alpha'-Trehalose 6-phosphate. alpha,alpha-Trehalose + Protein N(pi)-phospho-L-histidine <=> alpha,alpha'-Trehalose 6-phosphate + Protein histidine (R02780, EC 2.7.1.201). Catalysed by sugar PTS system EIIA component: I6H45_05965.
Starch <=> Dextrin + Maltose (R02112, EC 3.2.1.1). Catalysed by alpha-amylase: I6H45_01830.
Maltose => Maltose 6'-phosphate. Protein N(pi)-phospho-L-histidine + Maltose <=> Protein histidine + Maltose 6'-phosphate (R04111, EC 2.7.1.208). Catalysed by sugar PTS system EIIA component: I6H45_05965.
Maltose => D-Glucose + Amylose. Amylose + n D-Glucose <=> n Maltose (R05196, EC 2.4.1.25). Catalysed by 4-alpha-glucanotransferase: malQ.
Maltodextrin => Maltose. Maltodextrin + H2O <=> Maltose (R11262, EC 3.2.1.1). Catalysed by alpha-amylase: I6H45_01830.
Sucrose => Sucrose 6-phosphate. Sucrose + Protein N(pi)-phospho-L-histidine <=> Sucrose 6-phosphate + Protein histidine (R00811, EC 2.7.1.211). Catalysed by sucrose PTS system EIIBCA or EIIBC component: I6H45_08700.

This pathway is Starch and sucrose metabolism - Anaerococcus vaginalis.
KEGG pathway avg00500
Class: Metabolism > Carbohydrate metabolism

Modules complete in this genome
Glycogen degradation, glycogen => glucose-6P (M00855)
Glycogen biosynthesis, glucose-1P => glycogen/starch (M00854)
